# Protein biosynthesis > translation initiation > Pre-Initiation Complex (PIC) module > eIF2 Met-tRNA binding factor activity > eIF2-alpha kinase co-activator (ILITHYIA/GCN1)

Organism: Zoysia japonica ssp. nagirizaki
Source: MapMan bin assignment (PLAZA 5.0)

Genes assigned to this bin (1):
- Zjn_sc00014.1.g02430.1.sm.mkhc

Identifier: 17.4.1.2.6
Parent bin: Protein biosynthesis > translation initiation > Pre-Initiation Complex (PIC) module > eIF2 Met-tRNA binding factor activity
